# RNA biosynthesis > organelle machinery > RNA polymerase activities > plastid-encoded RNA polymerase (PEP) complex > regulatory co-factor components > FSD2-interacting component PRDA1

Organism: Chenopodium quinoa
Source: MapMan bin assignment (PLAZA 5.0)

Genes assigned to this bin (2):
- LOC110727453 (protein PEP-RELATED DEVELOPMENT ARRESTED 1, chloroplastic-like)
- LOC110700307 (protein PEP-RELATED DEVELOPMENT ARRESTED 1, chloroplastic-like)

Identifier: 15.6.1.2.3.10
Parent bin: RNA biosynthesis > organelle machinery > RNA polymerase activities > plastid-encoded RNA polymerase (PEP) complex > regulatory co-factor components
